A KEGG organism pathway
Organism: Lipotes vexillifer (Yangtze River dolphin) (Eukaryotes > Animals > Mammals > Artiodactyla)
The steps and any description are KEGG's general ones. This genome's genes are matched to them by orthology.

Interactions and regulation (reference wiring, genes placed by orthology):
* TGFA activates EGFR.
* EGFR activates SHC1 group (SHC1, SHC2, SHC3, SHC4) and PIK3CD group (PIK3CD, PIK3CB, PIK3CA, PIK3R1, PIK3R3, PIK3R2).
* EGFR indirectly activates PLCG1/PLCG2.
* SHC1 group activates GRB2.
* GRB2 activates SOS1/SOS2.
* SOS1/SOS2 activates HRAS/KRAS/NRAS.
* HRAS/KRAS/NRAS activates ARAF/BRAF/RAF1.
* ARAF/BRAF/RAF1 activates MAP2K1/MAP2K2 by phosphorylation.
* MAP2K1/MAP2K2 activates MAPK1/MAPK3 by phosphorylation.
* PLCG1/PLCG2 activates D-myo-Inositol 1,4,5-trisphosphate and Diacylglycerol.
* Diacylglycerol activates PRKCA/PRKCB/PRKCG.
* PRKCA/PRKCB/PRKCG activates ELK1.
* PIK3CD group activates Phosphatidylinositol-3,4,5-trisphosphate.
* Phosphatidylinositol-3,4,5-trisphosphate activates AKT2/AKT1/AKT3.
* AKT2/AKT1/AKT3 indirectly activates MTOR.
* AKT2/AKT1/AKT3 inhibits BAD.
* BAD inhibits BCL2L1.
* MTOR activates RPS6KB1/RPS6KB2.
* Calcium cation activates PRKCA/PRKCB/PRKCG.
* RB1 has lost its interaction with E2F1/E2F2/E2F3.
* IGF2 activates IGF1R.
* IGF1R activates SHC1 group and PIK3CD group.
* TERT activates DNA.
* PTEN has lost its interaction with Phosphatidylinositol-3,4,5-trisphosphate.
* TP53 has lost its interaction with CDKN1A, GADD45A/GADD45B/GADD45G, BAX, BAK1, DDB2 and POLK.
* CDKN2A has lost its interaction with the complex of CDK4/CDK6 + CCND1.
* The complex of CDK4/CDK6 + CCND1 phosphorylates RB1.
* RB1 dissociates from E2F1/E2F2/E2F3.
* TGFB1/TGFB2/TGFB3 activates the complex of TGFBR1 + TGFBR2.
* The complex of TGFBR1 + TGFBR2 has lost its interaction with SMAD2/SMAD3.
* SMAD2/SMAD3 binds SMAD4.
* WNT1 group (WNT1, WNT2B, WNT2, WNT3A, WNT3, WNT4, WNT5A, WNT5B, WNT6, WNT7B, WNT7A, WNT8B, WNT8A, WNT9A, WNT9B, WNT10A, WNT10B, WNT11, WNT16) activates the complex of LRP5/LRP6 + FZD7 group (FZD7, FZD1, FZD3, FZD4, FZD8, FZD5, FZD6, FZD10, FZD9, 103076632 [FZD2]).
* FZD7 group activates DVL3/DVL2/DVL1.
* DVL3/DVL2/DVL1 binds FRAT1/FRAT2.
* DVL3/DVL2/DVL1 inhibits GSK3B.
* Superoxide inhibits KEAP1.
* KEAP1 inhibits NFE2L2.
* Acrolein inhibits KEAP1.
* Hydroperoxyl radical inhibits KEAP1.
* 4-Hydroxynonenal inhibits KEAP1.
* The complex of AXIN1/AXIN2 + APC2/APC + GSK3B inhibits the complex of CSNK1A1 + CTNNB1 by phosphorylation.
* Hydrogen peroxide inhibits KEAP1.
* Nitric oxide inhibits KEAP1.
* CTNNB1 activates TCF7 group (TCF7, TCF7L1, TCF7L2, LEF1).
* TCF7 group induces expression of MYC and CCND1.
* Hydroxyl radical inhibits KEAP1.
* NFE2L2 induces expression of HMOX1, NQO1, MGST1 group (MGST1, MGST3, GSTM3, GSTM4, GSTO1, GSTO2, GSTA2, GSTA4, MGST2, 103081925 [GST], 103082472 [GST], 103082194 [GST], 103070610 [GSTP], 103079831 [GSTP]) and TXNRD1/TXNRD3/TXNRD2.
* HGF activates MET.
* MET activates GRB2 and GAB1.
* GAB1 activates PIK3CD group.
* AKT2/AKT1/AKT3 inhibits BAD by phosphorylation.
* The complex of ARID1A/ARID1B + ACTG1/ACTB + PHF10/DPF1/DPF3 + ACTL6A/ACTL6B + SMARCD2/SMARCD1/SMARCD3 + SMARCE1 binds the complex of SMARCB1 + SMARCC1/SMARCC2 + SMARCA2/SMARCA4.
* The complex of SMARCB1 + SMARCC1/SMARCC2 + SMARCA2/SMARCA4 binds the complex of ARID2 + PBRM1 + SMARCE1 + BRD7 + ACTG1/ACTB + ACTL6A/ACTL6B + SMARCD2/SMARCD1/SMARCD3 + PHF10/DPF1/DPF3.

Genes:
* TGFA (103076982): protransforming growth factor alpha [K08774]
* EGFR (103071962): epidermal growth factor receptor isoform X1 [K04361; EC 2.7.10.1]
* IGF2 (103084737): insulin-like growth factor II isoform X1 [K13769]
* IGF1R (103081291): insulin-like growth factor 1 receptor [K05087; EC 2.7.10.1]
* PLCG1 (103068930): 1-phosphatidylinositol 4,5-bisphosphate phosphodiesterase gamma-1 isoform X1 [K01116; EC 3.1.4.11]
* PLCG2 (103070997): 1-phosphatidylinositol 4,5-bisphosphate phosphodiesterase gamma-2 isoform X1 [K05859; EC 3.1.4.11]
* PRKCA (103073028): protein kinase C alpha type isoform X1 [K02677; EC 2.7.11.13]
* PRKCB (103090549): protein kinase C beta type isoform X1 [K19662; EC 2.7.11.13]
* PRKCG (103086653): protein kinase C gamma type [K19663; EC 2.7.11.13]
* ELK1 (103091628): ETS domain-containing protein Elk-1 isoform X1 [K04375]
* SHC1 (103074885): SHC-transforming protein 1 isoform X1 [K06279]
* SHC2 (103088833): SHC-transforming protein 2 [K17447]
* SHC3 (103078122): SHC-transforming protein 3 [K17448]
* SHC4 (103088900): SHC-transforming protein 4 isoform X1 [K17449]
* GRB2 (103079766): growth factor receptor-bound protein 2 isoform X1 [K04364]
* SOS1 (103079242): son of sevenless homolog 1 [K03099]
* SOS2 (103081084): son of sevenless homolog 2-like [K03099]
* HRAS (103076043): GTPase HRas isoform X1 [K02833]
* KRAS (103077579): GTPase KRas [K07827]
* NRAS (103068734): GTPase NRas [K07828]
* ARAF (103090018): serine/threonine-protein kinase A-Raf isoform X1 [K08845; EC 2.7.11.1]
* BRAF (103079256): serine/threonine-protein kinase B-raf [K04365; EC 2.7.11.1]
* RAF1 (103087933): RAF proto-oncogene serine/threonine-protein kinase isoform X1 [K04366; EC 2.7.11.1]
* MAP2K1 (103082805): dual specificity mitogen-activated protein kinase kinase 1 isoform X1 [K04368; EC 2.7.12.2]
* MAP2K2 (103090769): dual specificity mitogen-activated protein kinase kinase 2 [K04369; EC 2.7.12.2]
* MAPK1 (103070260): mitogen-activated protein kinase 1 isoform X1 [K04371; EC 2.7.11.24]
* MAPK3 (103075543): mitogen-activated protein kinase 3 [K04371; EC 2.7.11.24]
* PIK3CD (103089257): LOW QUALITY PROTEIN: phosphatidylinositol 4,5-bisphosphate 3-kinase catalytic subunit delta isoform [K00922; EC 2.7.1.153]
* PIK3CB (103088756): phosphatidylinositol 4,5-bisphosphate 3-kinase catalytic subunit beta isoform [K00922; EC 2.7.1.153]
* PIK3CA (103085303): phosphatidylinositol 4,5-bisphosphate 3-kinase catalytic subunit alpha isoform [K00922; EC 2.7.1.153]
* PIK3R1 (103070370): phosphatidylinositol 3-kinase regulatory subunit alpha isoform X1 [K02649]
* PIK3R3 (103078725): LOW QUALITY PROTEIN: phosphatidylinositol 3-kinase regulatory subunit gamma [K02649]
* PIK3R2 (103083960): phosphatidylinositol 3-kinase regulatory subunit beta [K02649]
* PTEN (103074298): phosphatidylinositol 3,4,5-trisphosphate 3-phosphatase and dual-specificity protein phosphatase PTEN [K01110; EC 3.1.3.16, 3.1.3.48, 3.1.3.67]
* AKT2 (103084975): RAC-beta serine/threonine-protein kinase isoform X1 [K04456; EC 2.7.11.1]
* AKT1 (103076365): RAC-alpha serine/threonine-protein kinase isoform X1 [K04456; EC 2.7.11.1]
* AKT3 (103068921): RAC-gamma serine/threonine-protein kinase isoform X1 [K04456; EC 2.7.11.1]
* MTOR (103083889): serine/threonine-protein kinase mTOR [K07203; EC 2.7.11.1]
* RPS6KB1 (103090358): ribosomal protein S6 kinase beta-1 isoform X1 [K04688; EC 2.7.11.1]
* RPS6KB2 (103073645): ribosomal protein S6 kinase beta-2 [K04688; EC 2.7.11.1]
* BAD (103083608): bcl2 antagonist of cell death [K02158]
* BCL2L1 (103080887): bcl-2-like protein 1 isoform X1 [K04570]
* MYC (103089962): myc proto-oncogene protein isoform X1 [K04377]
* RB1 (103072166): retinoblastoma-associated protein isoform X1 [K06618]
* E2F1 (103070408): transcription factor E2F1 [K17454]
* E2F2 (103081780): transcription factor E2F2 [K09389]
* E2F3 (103085882): transcription factor E2F3 [K06620]
* TERT (103088173): LOW QUALITY PROTEIN: telomerase reverse transcriptase [K11126; EC 2.7.7.49]
* TP53 (103089875): cellular tumor antigen p53 isoform X1 [K04451]
* CDKN1A (103080733): cyclin-dependent kinase inhibitor 1 isoform X1 [K06625]
* GADD45A (103080866): growth arrest and DNA damage-inducible protein GADD45 alpha isoform X1 [K04402]
* GADD45B (103089793): growth arrest and DNA damage-inducible protein GADD45 beta [K04402]
* GADD45G (103079241): growth arrest and DNA damage-inducible protein GADD45 gamma [K04402]
* BAX (103084066): apoptosis regulator BAX isoform X1 [K02159]
* BAK1 (103069848): Bcl-2 homologous antagonist/killer [K14021]
* DDB2 (103079116): DNA damage-binding protein 2 isoform X1 [K10140]
* POLK (103080788): DNA polymerase kappa [K03511; EC 2.7.7.7]
* CDKN2A (103072667): cyclin-dependent kinase inhibitor 2A, isoforms 1/2/3 [K06621]
* CDK4 (103084826): cyclin-dependent kinase 4 [K02089; EC 2.7.11.22]
* CDK6 (103081338): cyclin-dependent kinase 6 [K02091; EC 2.7.11.22]
* CCND1 (103090612): G1/S-specific cyclin-D1 [K04503]
* TGFB1 (103075846): transforming growth factor beta-1 isoform X1 [K13375]
* TGFB2 (103070826): transforming growth factor beta-2 isoform X1 [K13376]
* TGFB3 (103086562): transforming growth factor beta-3 [K13377]
* TGFBR1 (103071954): LOW QUALITY PROTEIN: TGF-beta receptor type-1 [K04674; EC 2.7.11.30]
* TGFBR2 (103077265): TGF-beta receptor type-2 isoform X1 [K04388; EC 2.7.11.30]
* SMAD2 (103069124): mothers against decapentaplegic homolog 2 isoform X1 [K04500]
* SMAD3 (103085090): mothers against decapentaplegic homolog 3 [K23605]
* SMAD4 (103084261): mothers against decapentaplegic homolog 4 [K04501]
* WNT1 (103078640): proto-oncogene Wnt-1 [K03209]
* WNT2B (103089709): protein Wnt-2b [K00182]
* WNT2 (103089326): protein Wnt-2 [K00182]
* WNT3A (103087738): protein Wnt-3a [K00312]
* WNT3 (103081536): proto-oncogene Wnt-3 [K00312]
* WNT4 (103087836): protein Wnt-4 isoform X1 [K00408]
* WNT5A (103070287): protein Wnt-5a-like isoform X1 [K00444]
* WNT5B (103086235): protein Wnt-5b [K00444]
* WNT6 (103079243): protein Wnt-6 [K00445]
* WNT7B (103083305): protein Wnt-7b isoform X1 [K00572]
* WNT7A (103068582): protein Wnt-7a [K00572]
* WNT8B (103086715): protein Wnt-8b [K00714]
* WNT8A (103091305): protein Wnt-8a [K00714]
* WNT9A (103087468): protein Wnt-9a [K01064]
* WNT9B (103081263): protein Wnt-9b [K01064]
* WNT10A (103078970): protein Wnt-10a [K01357]
* WNT10B (103078356): protein Wnt-10b [K01357]
* WNT11 (103091035): protein Wnt-11 [K01384]
* WNT16 (103085163): protein Wnt-16 [K01558]
* FZD7 (103091081): frizzled-7 [K02432]
* FZD1 (103086341): frizzled-1 [K02432]
* 103076632: frizzled-2-like [K02235]
* FZD3 (103079251): frizzled-3 [K02329]
* FZD4 (103086596): frizzled-4 [K02354]
* FZD8 (103088051): LOW QUALITY PROTEIN: frizzled-8 [K02375]
* FZD5 (103087849): frizzled-5 [K02375]
* FZD6 (103074920): frizzled-6 isoform X1 [K02376]
* FZD10 (103081501): LOW QUALITY PROTEIN: frizzled class receptor 10 [K02842]
* FZD9 (103080648): frizzled-9 [K02842]
* LRP5 (103090555): low-density lipoprotein receptor-related protein 5 [K03068]
* LRP6 (103073192): low-density lipoprotein receptor-related protein 6 isoform X1 [K03068]
* DVL3 (103082466): segment polarity protein dishevelled homolog DVL-3 isoform X1 [K02353]
* DVL2 (103078766): segment polarity protein dishevelled homolog DVL-2 [K02353]
* DVL1 (103086975): segment polarity protein dishevelled homolog DVL-1 isoform X1 [K02353]
* FRAT1 (103084685): proto-oncogene FRAT1 [K03069]
* FRAT2 (103072485): GSK-3-binding protein FRAT2 [K03096]
* GSK3B (103074757): glycogen synthase kinase-3 beta isoform X1 [K03083; EC 2.7.11.26]
* AXIN1 (103085333): axin-1 [K02157]
* AXIN2 (103072027): axin-2 [K04385]
* APC2 (103084983): adenomatous polyposis coli protein 2 [K02085]
* APC (103083467): adenomatous polyposis coli protein isoform X1 [K02085]
* CTNNB1 (103078301): catenin beta-1 isoform X1 [K02105]
* CSNK1A1 (103073450): casein kinase I isoform alpha isoform X1 [K08957; EC 2.7.11.1]
* TCF7 (103074150): transcription factor 7 [K02620]
* TCF7L1 (103069353): transcription factor 7-like 1 [K04490]
* TCF7L2 (103068781): transcription factor 7-like 2 [K04491]
* LEF1 (103068879): lymphoid enhancer-binding factor 1 isoform X1 [K04492]
* KEAP1 (103083057): kelch-like ECH-associated protein 1 [K10456]
* NFE2L2 (103071090): nuclear factor erythroid 2-related factor 2 isoform X1 [K05638]
* HMOX1 (103077914): heme oxygenase 1 [K00510; EC 1.14.14.18]
* NQO1 (103077151): LOW QUALITY PROTEIN: NAD(P)H dehydrogenase [quinone] 1 [K00355; EC 1.6.5.2]
* MGST1 (103076713): microsomal glutathione S-transferase 1 [K00799; EC 2.5.1.18]
* MGST3 (103081051): microsomal glutathione S-transferase 3 [K00799; EC 2.5.1.18]
* GSTM3 (103078333): glutathione S-transferase Mu 3 [K00799; EC 2.5.1.18]
* GSTM4 (103078618): LOW QUALITY PROTEIN: glutathione S-transferase mu 1 [K00799; EC 2.5.1.18]
* 103081925: glutathione S-transferase theta-1-like [K00799; EC 2.5.1.18]
* 103082472: glutathione S-transferase theta-1-like [K00799; EC 2.5.1.18]
* GSTO1 (103087449): glutathione S-transferase omega-1 isoform X1 [K00799; EC 2.5.1.18]
* GSTO2 (103087887): glutathione S-transferase omega-2 isoform X1 [K00799; EC 2.5.1.18]
* GSTA2 (103085403): glutathione S-transferase A2 [K00799; EC 2.5.1.18]
* GSTA4 (103085685): glutathione S-transferase A4 [K00799; EC 2.5.1.18]
* MGST2 (103071326): LOW QUALITY PROTEIN: microsomal glutathione S-transferase 2 [K00799; EC 2.5.1.18]
* 103082194: glutathione S-transferase theta-4-like [K00799; EC 2.5.1.18]
* 103070610: glutathione S-transferase P-like [K23790; EC 2.5.1.18]
* 103079831: glutathione S-transferase P-like [K23790; EC 2.5.1.18]
* TXNRD1 (103091064): thioredoxin reductase 1, cytoplasmic-like isoform X1 [K22182; EC 1.8.1.9]
* TXNRD3 (103069409): thioredoxin reductase 3 [K22182; EC 1.8.1.9]
* TXNRD2 (103080865): thioredoxin reductase 2, mitochondrial [K22182; EC 1.8.1.9]
* HGF (103079072): hepatocyte growth factor isoform X1 [K05460]
* MET (103090984): hepatocyte growth factor receptor isoform X1 [K05099; EC 2.7.10.1]
* GAB1 (103085000): GRB2-associated-binding protein 1 isoform X1 [K09593]
* ACTG1 (103086383): actin, cytoplasmic 2 [K05692]
* ACTB (103077223): actin, cytoplasmic 1 [K05692]
* ACTL6A (103083367): actin-like protein 6A isoform X1 [K11340]
* ACTL6B (103072358): actin-like protein 6B [K11652]
* SMARCD2 (103077190): SWI/SNF-related matrix-associated actin-dependent regulator of chromatin subfamily D member 2 [K11650]
* SMARCD1 (103088170): SWI/SNF-related matrix-associated actin-dependent regulator of chromatin subfamily D member 1 isoform X1 [K11650]
* SMARCD3 (103081289): SWI/SNF-related matrix-associated actin-dependent regulator of chromatin subfamily D member 3 isoform X1 [K11650]
* PHF10 (103081801): PHD finger protein 10 isoform X1 [K22197]
* DPF1 (103089246): zinc finger protein neuro-d4 isoform X1 [K22198]
* DPF3 (103090302): zinc finger protein DPF3 [K22198]
* ARID1A (103090931): AT-rich interactive domain-containing protein 1A [K11653]
* ARID1B (103085772): AT-rich interactive domain-containing protein 1B [K11653]
* SMARCE1 (103084730): SWI/SNF-related matrix-associated actin-dependent regulator of chromatin subfamily E member 1 isoform X1 [K11651]
* SMARCB1 (103072102): SWI/SNF-related matrix-associated actin-dependent regulator of chromatin subfamily B member 1 isoform X1 [K11648]
* SMARCC1 (103084073): SWI/SNF complex subunit SMARCC1 [K11649]
* SMARCC2 (103085379): SWI/SNF complex subunit SMARCC2 [K11649]
* SMARCA2 (103080451): probable global transcription activator SNF2L2-like isoform X1 [K11647; EC 5.6.2.-]
* SMARCA4 (103086661): transcription activator BRG1 [K11647; EC 5.6.2.-]
* ARID2 (103077019): AT-rich interactive domain-containing protein 2 [K11765]
* PBRM1 (103089517): LOW QUALITY PROTEIN: protein polybromo-1 [K11757]
* BRD7 (103078195): bromodomain-containing protein 7 isoform X1 [K11723]

Compounds on the reference map, across all species:
Hydrogen peroxide; DNA; Calcium cation; Diacylglycerol; Nitric oxide; Superoxide; D-myo-Inositol 1,4,5-trisphosphate; Acrolein; Phosphatidylinositol-3,4,5-trisphosphate; Vinyl chloride; Aflatoxin B1; Hydroxyl radical; Hydroperoxyl radical; 4-Hydroxynonenal

Name of this pathway: Hepatocellular carcinoma - Lipotes vexillifer (Yangtze River dolphin)
KEGG pathway lve05225
Class: Human Diseases > Cancer: specific types

Hepatocellular carcinoma (HCC) is a major type of primary liver cancer and one of the rare human neoplasms etiologically linked to viral factors. It has been shown that, after HBV/HCV infection and alcohol or aflatoxin B1 exposure, genetic and epigenetic changes occur. The recurrent mutated genes were found to be highly enriched in multiple key driver signaling processes, including telomere maintenance, TP53, cell cycle regulation, the Wnt/beta-catenin pathway (CTNNB1 and AXIN1), the phosphatidylinositol-3 kinase (PI3K)/AKT/mammalian target of rapamycin (mTOR) pathway. Recent studies using whole-exome sequencing have revealed recurrent mutations in new driver genes involved in the chromatin remodelling (ARID1A and ARID2) and the oxidative stress (NFE2L2) pathways.

Related pathways:
* MAPK signaling pathway; Calcium signaling pathway; Cell cycle; p53 signaling pathway; PI3K-Akt signaling pathway; Wnt signaling pathway; TGF-beta signaling pathway; Non-alcoholic fatty liver disease; Alcoholic liver disease; Hepatitis C; Hepatitis B
